Peptidoglycan recycling in Sulfidibacter corallicola

Class: Cell wall biogenesis. Proteins placed by automatic annotation (unreviewed entries).

Member: anhydro-N-acetylmuramic acid kinase (EC 2.7.1.170). Genes: anmK (J3U87_09650, A0A8A4TUB8)
  1,6-anhydro-N-acetyl-beta-muramate + ATP + H2O = N-acetyl-D-muramate 6-phosphate + ADP + H(+) [RHEA:24952]
